Butanoate metabolism - Fervidibacter sacchari
KEGG pathway fsh00650
Organism: Fervidibacter sacchari (Prokaryotes > Bacteria > Bacteria incertae sedis > Fervidibacter)
Projected from a reference pathway through KEGG orthologs, so not all of it need apply to this organism.
Class: Metabolism > Carbohydrate metabolism

[Reactions]
  Succinate semialdehyde => Succinate. Succinate semialdehyde + NAD+ + H2O <=> Succinate + NADH + H+ (R00713, EC 1.2.1.16). Catalysed by succinate-semialdehyde dehydrogenase / glutarate-semialdehyde dehydrogenase: Q2T83_13745.
  Succinate semialdehyde => Succinate. Succinate semialdehyde + NADP+ + H2O <=> Succinate + NADPH + H+ (R00714, EC 1.2.1.16, 1.2.1.79). Catalysed by succinate-semialdehyde dehydrogenase / glutarate-semialdehyde dehydrogenase: Q2T83_13745.
  Succinate <=> Fumarate. Quinone + Succinate <=> Hydroquinone + Fumarate (R02164, EC 1.3.5.1). Catalysed by succinate dehydrogenase flavoprotein subunit: sdhA (Q2T83_05040); succinate dehydrogenase iron-sulfur subunit: Q2T83_16785; succinate dehydrogenase membrane anchor subunit: sdhC (Q2T83_13190).
  Pyruvate => (S)-2-Acetolactate. (S)-2-Acetolactate + CO2 <=> 2 Pyruvate (R00226, EC 2.2.1.6). Catalysed by acetolactate synthase I/II/III large subunit: ilvB (Q2T83_16900); acetolactate synthase I/III small subunit: ilvN (Q2T83_12775).
  Pyruvate => Acetyl-CoA. 2 Reduced ferredoxin + Acetyl-CoA + CO2 + 2 H+ <=> 2 Oxidized ferredoxin + Pyruvate + CoA (R01196, EC 1.2.7.1, 1.2.7.11). Catalysed by pyruvate ferredoxin oxidoreductase alpha subunit: porA (Q2T83_15240); pyruvate ferredoxin oxidoreductase beta subunit: Q2T83_15225; pyruvate ferredoxin oxidoreductase gamma subunit: Q2T83_15245; 2-oxoglutarate/2-oxoacid ferredoxin oxidoreductase subunit alpha: Q2T83_02905, Q2T83_05210, Q2T83_12580; 2-oxoglutarate/2-oxoacid ferredoxin oxidoreductase subunit beta: Q2T83_02910, Q2T83_05215, Q2T83_12620, Q2T83_12625.
